Peptidoglycan biosynthesis in Micromonospora violae

Class: Cell wall biogenesis. Proteins placed by automatic annotation (unreviewed entries).

Member: D-alanine--D-alanine ligase (EC 6.3.2.4). Genes: ddl (EV382_2163, A0A4Q7UCP7), ddl (EV382_6074, A0A4Q7UM82), ddl (EV382_5093, A0A4Q7UMS7), ddl (EV382_6428, A0A4Q7UNH5)
  2 D-alanine + ATP = D-alanyl-D-alanine + ADP + phosphate + H(+) [RHEA:11224]
Member: UDP-N-acetylmuramate dehydrogenase (EC 1.3.1.98). Genes: murB (EV382_4596, A0A4V2FPI5)
  UDP-N-acetyl-alpha-D-muramate + NADP(+) = UDP-N-acetyl-3-O-(1-carboxyvinyl)-alpha-D-glucosamine + NADPH + H(+) [RHEA:12248]
Member: UDP-N-acetylglucosamine 1-carboxyvinyltransferase (EC 2.5.1.7). Genes: murA (EV382_3433, A0A4Q7UFT0), murA (EV382_4028, A0A4Q7UHB5)
  phosphoenolpyruvate + UDP-N-acetyl-alpha-D-glucosamine = UDP-N-acetyl-3-O-(1-carboxyvinyl)-alpha-D-glucosamine + phosphate [RHEA:18681]
Member: UDP-N-acetylmuramate--L-alanine ligase (EC 6.3.2.8). Genes: murC (EV382_3322, A0A4Q7UKF6)
  UDP-N-acetyl-alpha-D-muramate + L-alanine + ATP = UDP-N-acetyl-alpha-D-muramoyl-L-alanine + ADP + phosphate + H(+) [RHEA:23372]
Member: UDP-N-acetylmuramoyl-L-alanyl-D-glutamate--2,6-diaminopimelate ligase (EC 6.3.2.13). Genes: murE (EV382_3327, A0A4Q7UGW5)
  UDP-N-acetyl-alpha-D-muramoyl-L-alanyl-D-glutamate + meso-2,6-diaminopimelate + ATP = UDP-N-acetyl-alpha-D-muramoyl-L-alanyl-gamma-D-glutamyl-meso-2,6-diaminopimelate + ADP + phosphate + H(+) [RHEA:23676]
Member: UDP-N-acetylmuramoyl-tripeptide--D-alanyl-D-alanine ligase (EC 6.3.2.10). Genes: murF (EV382_3326, A0A4Q7UKH0)
  D-alanyl-D-alanine + UDP-N-acetyl-alpha-D-muramoyl-L-alanyl-gamma-D-glutamyl-meso-2,6-diaminopimelate + ATP = UDP-N-acetyl-alpha-D-muramoyl-L-alanyl-gamma-D-glutamyl-meso-2,6-diaminopimeloyl-D-alanyl-D-alanine + ADP + phosphate + H(+) [RHEA:28374]
Member: phospho-N-acetylmuramoyl-pentapeptide-transferase (EC 2.7.8.13). Genes: mraY (EV382_3325, A0A4Q7UFJ8), mraY (EV382_5344, A0A4Q7UM66)
  UDP-N-acetyl-alpha-D-muramoyl-L-alanyl-gamma-D-glutamyl-meso-2,6-diaminopimeloyl-D-alanyl-D-alanine + di-trans,octa-cis-undecaprenyl phosphate = di-trans,octa-cis-undecaprenyl diphospho-N-acetyl-alpha-D-muramoyl-L-alanyl-D-glutamyl-meso-2,6-diaminopimeloyl-D-alanyl-D-alanine + UMP [RHEA:28386]
Member: undecaprenyldiphospho-muramoylpentapeptide beta-N-acetylglucosaminyltransferase (EC 2.4.1.227). Genes: murG (EV382_3323, A0A4V2FP67)
  di-trans,octa-cis-undecaprenyl diphospho-N-acetyl-alpha-D-muramoyl-L-alanyl-D-glutamyl-meso-2,6-diaminopimeloyl-D-alanyl-D-alanine + UDP-N-acetyl-alpha-D-glucosamine = di-trans,octa-cis-undecaprenyl diphospho-[N-acetyl-alpha-D-glucosaminyl-(1->4)]-N-acetyl-alpha-D-muramoyl-L-alanyl-D-glutamyl-meso-2,6-diaminopimeloyl-D-alanyl-D-alanine + UDP + H(+) [RHEA:31227]
Member: lipid II isoglutaminyl synthase (glutamine-hydrolyzing) (EC 6.3.5.13); glutaminase (EC 3.5.1.2). Genes: gatD (EV382_3333, A0A4V2FP94)
  beta-D-GlcNAc-(1->4)-Mur2Ac(oyl-L-Ala-gamma-D-Glu-L-Lys-D-Ala-D-Ala)-di-trans,octa-cis-undecaprenyl diphosphate + L-glutamine + ATP + H2O = beta-D-GlcNAc-(1->4)-Mur2Ac(oyl-L-Ala-D-isoglutaminyl-L-Lys-D-Ala-D-Ala)-di-trans,octa-cis-undecaprenyl diphosphate + L-glutamate + ADP + phosphate + H(+) [RHEA:57928]
  L-glutamine + H2O = L-glutamate + NH4(+) [RHEA:15889]
Member: lipid II isoglutaminyl synthase (glutamine-hydrolyzing) (EC 6.3.5.13). Genes: murT (EV382_3332, A0A4Q7UKG4)
  beta-D-GlcNAc-(1->4)-Mur2Ac(oyl-L-Ala-gamma-D-Glu-L-Lys-D-Ala-D-Ala)-di-trans,octa-cis-undecaprenyl diphosphate + L-glutamine + ATP + H2O = beta-D-GlcNAc-(1->4)-Mur2Ac(oyl-L-Ala-D-isoglutaminyl-L-Lys-D-Ala-D-Ala)-di-trans,octa-cis-undecaprenyl diphosphate + L-glutamate + ADP + phosphate + H(+) [RHEA:57928]
  beta-D-GlcNAc-(1->4)-Mur2Ac(oyl-L-Ala-gamma-D-Glu-L-Lys-D-Ala-D-Ala)-di-trans,octa-cis-undecaprenyl diphosphate + ATP = beta-D-GlcNAc-(1->4)-Mur2Ac(oyl-L-Ala-gamma-D-O-P-Glu-L-Lys-D-Ala-D-Ala)-di-trans,octa-cis-undecaprenyl diphosphate + ADP [RHEA:59488]
  beta-D-GlcNAc-(1->4)-Mur2Ac(oyl-L-Ala-gamma-D-O-P-Glu-L-Lys-D-Ala-D-Ala)-di-trans,octa-cis-undecaprenyl diphosphate + NH4(+) = beta-D-GlcNAc-(1->4)-Mur2Ac(oyl-L-Ala-D-isoglutaminyl-L-Lys-D-Ala-D-Ala)-di-trans,octa-cis-undecaprenyl diphosphate + phosphate + H(+) [RHEA:57932]
Member: UDP-N-acetyl-alpha-D-muramoyl-L-alanyl-L-glutamate epimerase (EC 5.1.1.23). Genes: murL (EV382_3074, A0A4Q7UG76)
  UDP-N-acetyl-alpha-D-muramoyl-L-alanyl-L-glutamate + ATP + H2O = UDP-N-acetyl-alpha-D-muramoyl-L-alanyl-D-glutamate + AMP + diphosphate + H(+) [RHEA:58812]
Member: UDP-N-acetylmuramoyl-L-alanine--L-glutamate ligase (EC 6.3.2.53). Genes: murD2 (EV382_3073, A0A4Q7UJT8)
  UDP-N-acetyl-alpha-D-muramoyl-L-alanine + L-glutamate + ATP = UDP-N-acetyl-alpha-D-muramoyl-L-alanyl-L-glutamate + ADP + phosphate + H(+) [RHEA:58816]
Other members. Genes: EV382_1652 (A0A4Q7UBF1), EV382_1189 (A0A4Q7UD89), EV382_3624 (A0A4Q7UGN2), EV382_6268 (A0A4Q7UMP4), EV382_6269 (A0A4Q7USM8), EV382_5576 (A0A4V2FPU2)
